Pathway: Lipopolysaccharide biosynthesis - Acidaminococcus fermentans
KEGG pathway afn00540
Organism: Acidaminococcus fermentans (Prokaryotes > Bacteria > other Bacillota > Acidaminococcus)
Genes are placed on KEGG's reference pathway by orthology. The organism may not use every step.
Class: Metabolism > Glycan biosynthesis and metabolism

Lipopolysaccharide (LPS) is the major component of the outer membrane of Gram-negative bacteria consisting of three domains: a hydrophobic anchor called lipid A, a non-repeating core oligosaccharide (OS) and a repetitive glycan polymer called O-antigen or O-polysaccharide (O-PS). The enzymes for the biosynthesis of lipid A are well conserved among Gram-negative bacterial species. The core OS connecting lipid A with O-antigen is divided into inner and outer parts. Five core types, K-12 and R1-R4, are identified in Escherichia coli, with the common inner part composed of Kdo (ketodeoxyoctulosonic acid) and Hep (heptose) residues and the outer part made of various sugar residues. O-antigen is the most variable part used for serotyping of pathogenic Escherichia coli, where about 170 types are known. All three domains are involved in toxicity, pathogenicity, antimicrobial resistance and other activities.

## KDO2-lipid A biosynthesis, Raetz pathway, LpxL-LpxM type (module M00060, partly present)
1. UDP-N-acetyl-alpha-D-glucosamine => UDP-3-O-(3-hydroxytetradecanoyl)-N-acetylglucosamine. (3R)-3-Hydroxytetradecanoyl-[acyl-carrier protein] + UDP-N-acetyl-alpha-D-glucosamine <=> Acyl-carrier protein + UDP-3-O-(3-hydroxytetradecanoyl)-N-acetylglucosamine (R04567, EC 2.3.1.129). Catalysed by UDP-N-acetylglucosamine acyltransferase: Acfer_1688.
2. UDP-3-O-(3-hydroxytetradecanoyl)-N-acetylglucosamine => UDP-3-O-(3-hydroxytetradecanoyl)-D-glucosamine. UDP-3-O-(3-hydroxytetradecanoyl)-N-acetylglucosamine + H2O <=> UDP-3-O-(3-hydroxytetradecanoyl)-D-glucosamine + Acetate (R04587, EC 3.5.1.108). Catalysed by UDP-3-O-[3-hydroxymyristoyl] N-acetylglucosamine deacetylase / 3-hydroxyacyl-[acyl-carrier-protein] dehydratase: Acfer_1689.
3. UDP-3-O-(3-hydroxytetradecanoyl)-D-glucosamine => UDP-2,3-bis(3-hydroxytetradecanoyl)glucosamine. UDP-3-O-(3-hydroxytetradecanoyl)-D-glucosamine + (3R)-3-Hydroxytetradecanoyl-[acyl-carrier protein] <=> UDP-2,3-bis(3-hydroxytetradecanoyl)glucosamine + Acyl-carrier protein (R04550, EC 2.3.1.191). Catalysed by UDP-3-O-[3-hydroxymyristoyl] glucosamine N-acyltransferase: Acfer_1692.
4. UDP-2,3-bis(3-hydroxytetradecanoyl)glucosamine => Lipid X. UDP-2,3-bis(3-hydroxytetradecanoyl)glucosamine + H2O <=> UMP + Lipid X (R04549, EC 3.6.1.54). Catalysed by UDP-2,3-diacylglucosamine hydrolase: Acfer_1687.
5. UDP-2,3-bis(3-hydroxytetradecanoyl)glucosamine + Lipid X => Lipid A disaccharide. UDP-2,3-bis(3-hydroxytetradecanoyl)glucosamine + Lipid X <=> UDP + Lipid A disaccharide (R04606, EC 2.4.1.182). Catalysed by lipid-A-disaccharide synthase: Acfer_1686.
6. Lipid A disaccharide => 2,3,2'3'-Tetrakis(3-hydroxytetradecanoyl)-D-glucosaminyl-1,6-beta-D-glucosamine 1,4'-bisphosphate. Reaction R04657. No gene is listed for this step.
7. 2,3,2'3'-Tetrakis(3-hydroxytetradecanoyl)-D-glucosaminyl-1,6-beta-D-glucosamine 1,4'-bisphosphate => 3-Deoxy-D-manno-octulosonyl-lipid IV(A). 2,3,2'3'-Tetrakis(3-hydroxytetradecanoyl)-D-glucosaminyl-1,6-beta-D-glucosamine 1,4'-bisphosphate + CMP-3-deoxy-D-manno-octulosonate <=> 3-Deoxy-D-manno-octulosonyl-lipid IV(A) + CMP (R04658, EC 2.4.99.12). Catalysed by 3-deoxy-D-manno-octulosonic-acid transferase: Acfer_1684.
8. 3-Deoxy-D-manno-octulosonyl-lipid IV(A) => KDO2-lipid IVA. 3-Deoxy-D-manno-octulosonyl-lipid IV(A) + CMP-3-deoxy-D-manno-octulosonate <=> KDO2-lipid IVA + CMP (R05074, EC 2.4.99.13). Catalysed by 3-deoxy-D-manno-octulosonic-acid transferase: Acfer_1684.
9. KDO2-lipid IVA => Lauroyl-KDO2-lipid IV(A). Dodecanoyl-[acyl-carrier protein] + KDO2-lipid IVA <=> Lauroyl-KDO2-lipid IV(A) + Acyl-carrier protein (R05146, EC 2.3.1.241). Catalysed by Kdo2-lipid IVA lauroyltransferase/acyltransferase: Acfer_1690.
10. Lauroyl-KDO2-lipid IV(A) => KDO2-lipid A. Reaction R05075. No gene is listed for this step.

## Further reactions
D-Arabinose 5-phosphate => 3-Deoxy-D-manno-octulosonate 8-phosphate. 3-Deoxy-D-manno-octulosonate 8-phosphate + Orthophosphate <=> Phosphoenolpyruvate + D-Arabinose 5-phosphate + H2O (R03254, EC 2.5.1.55). Catalysed by 2-dehydro-3-deoxyphosphooctonate aldolase (KDO 8-P synthase): Acfer_1682.
3-Deoxy-D-manno-octulosonate 8-phosphate => 3-Deoxy-D-manno-octulosonate. 3-Deoxy-D-manno-octulosonate 8-phosphate + H2O <=> 3-Deoxy-D-manno-octulosonate + Orthophosphate (R03350, EC 3.1.3.45). Catalysed by 3-deoxy-D-manno-octulosonate 8-phosphate phosphatase (KDO 8-P phosphatase): Acfer_1680.
3-Deoxy-D-manno-octulosonate => CMP-3-deoxy-D-manno-octulosonate. CTP + 3-Deoxy-D-manno-octulosonate <=> Diphosphate + CMP-3-deoxy-D-manno-octulosonate (R03351, EC 2.7.7.38). Catalysed by 3-deoxy-manno-octulosonate cytidylyltransferase (CMP-KDO synthetase): Acfer_1683.
Sedoheptulose 7-phosphate <=> D-glycero-beta-D-manno-Heptose 7-phosphate (R05645, EC 5.3.1.28). Catalysed by D-sedoheptulose 7-phosphate isomerase: Acfer_1655.
D-glycero-beta-D-manno-Heptose 7-phosphate => D-glycero-beta-D-manno-Heptose 1,7-bisphosphate. ATP + D-glycero-beta-D-manno-Heptose 7-phosphate <=> ADP + D-glycero-beta-D-manno-Heptose 1,7-bisphosphate (R05646, EC 2.7.1.167). Catalysed by D-beta-D-heptose 7-phosphate kinase / D-beta-D-heptose 1-phosphate adenosyltransferase: Acfer_1654.
D-glycero-beta-D-manno-Heptose 1,7-bisphosphate => D-glycero-beta-D-manno-Heptose 1-phosphate. D-glycero-beta-D-manno-Heptose 1,7-bisphosphate + H2O <=> D-glycero-beta-D-manno-Heptose 1-phosphate + Orthophosphate (R05647, EC 3.1.3.82). Catalysed by D-glycero-D-manno-heptose 1,7-bisphosphate phosphatase: Acfer_1652.
D-glycero-beta-D-manno-Heptose 1-phosphate => ADP-D-glycero-beta-D-manno-heptose. ATP + D-glycero-beta-D-manno-Heptose 1-phosphate <=> Diphosphate + ADP-D-glycero-beta-D-manno-heptose (R05644, EC 2.7.7.70). Catalysed by D-beta-D-heptose 7-phosphate kinase / D-beta-D-heptose 1-phosphate adenosyltransferase: Acfer_1654.
ADP-D-glycero-beta-D-manno-heptose <=> ADP-L-glycero-beta-D-manno-heptose (R05176, EC 5.1.3.20). Catalysed by ADP-L-glycero-D-manno-heptose 6-epimerase: Acfer_1653.
Sedoheptulose 7-phosphate <=> D-glycero-alpha-D-manno-Heptose 7-phosphate (R09769, EC 5.3.1.28). Catalysed by D-sedoheptulose 7-phosphate isomerase: Acfer_1655.
D-glycero-alpha-D-manno-Heptose 1,7-bisphosphate => D-glycero-alpha-D-manno-Heptose 1-phosphate. D-glycero-alpha-D-manno-Heptose 1,7-bisphosphate + H2O <=> D-glycero-alpha-D-manno-Heptose 1-phosphate + Orthophosphate (R09771, EC 3.1.3.83). Catalysed by D-glycero-D-manno-heptose 1,7-bisphosphate phosphatase: Acfer_1652.
Octadecanoyl-[acyl-carrier protein] + H. pylori KDO2-lipid IVA <=> Stearoyl-KDO2-lipid IVA + Acyl-carrier protein (R12193, EC 2.3.1.-). Catalysed by Kdo2-lipid IVA lauroyltransferase/acyltransferase: Acfer_1690.
D-Arabinose 5-phosphate <=> D-Ribulose 5-phosphate (R01530, EC 5.3.1.13). Catalysed by arabinose-5-phosphate isomerase: Acfer_1681.
3-Deoxy-D-manno-octulosonyl-lipid IV(A) + CMP-3-deoxy-D-manno-octulosonate <=> Di[3-deoxy-D-manno-octulosonyl]-lipid IV(A) + CMP (R06285, EC 2.4.99.13). Catalysed by 3-deoxy-D-manno-octulosonic-acid transferase: Acfer_1684.

## Other genes on the map
Acfer_1651: lipopolysaccharide heptosyltransferase I [K02841; EC 2.4.99.23]
Acfer_1650: glycosyl transferase family 9 [K02843; EC 2.4.99.24]
Acfer_0993: sulfatase [K19353; EC 2.7.8.-]
